A KEGG organism pathway
Organism: Eulemur rufifrons (Bennett's brown lemur) (Eukaryotes > Animals > Mammals > Primates)
Derived from the reference map by orthology, which does not show that the pathway is active here.
Only part of this genome's gene assignments is listed here.

Reaction sequence 1
(1) UDP-N-acetyl-alpha-D-glucosamine => N-Acetyl-D-mannosamine. UDP-N-acetyl-alpha-D-glucosamine + H2O <=> N-Acetyl-D-mannosamine + UDP (R00414, EC 3.2.1.183). Catalysed by bifunctional UDP-N-acetylglucosamine 2-epimerase / N-acetylmannosamine kinase: GNE (138388417).
(2) N-Acetyl-D-mannosamine => N-Acetyl-D-mannosamine 6-phosphate. ATP + N-Acetyl-D-mannosamine <=> ADP + N-Acetyl-D-mannosamine 6-phosphate (R02705, EC 2.7.1.60). Catalysed by bifunctional UDP-N-acetylglucosamine 2-epimerase / N-acetylmannosamine kinase: GNE.
(3) N-Acetyl-D-mannosamine 6-phosphate <=> N-Acetylneuraminate 9-phosphate. N-Acetylneuraminate 9-phosphate + Orthophosphate <=> N-Acetyl-D-mannosamine 6-phosphate + Phosphoenolpyruvate + H2O (R04435, EC 2.5.1.56, 2.5.1.57). Catalysed by sialic acid synthase: NANS (138387427).
(4) N-Acetylneuraminate 9-phosphate => N-Acetylneuraminate. N-Acetylneuraminate 9-phosphate + H2O <=> N-Acetylneuraminate + Orthophosphate (R01805, EC 3.1.3.29). Catalysed by N-acylneuraminate-9-phosphatase: NANP (138400812).
(5) N-Acetylneuraminate <=> CMP-N-acetylneuraminate. CTP + N-Acetylneuraminate <=> Diphosphate + CMP-N-acetylneuraminate (R01117, EC 2.7.7.43). Catalysed by N-acylneuraminate/3-deoxy-D-glycero-D-galacto-nononate cytidylyltransferase: CMAS (138396456).
(6) CMP-N-acetylneuraminate => CMP-N-glycoloylneuraminate. CMP-N-acetylneuraminate + 2 Ferrocytochrome b5 + Oxygen + 2 H+ <=> CMP-N-glycoloylneuraminate + 2 Ferricytochrome b5 + H2O (R01115, EC 1.14.18.2). Catalysed by CMP-N-acetylneuraminate monooxygenase: 138398697.

Reaction sequence 2
(1) GDP-mannose => GDP-4-dehydro-6-deoxy-D-mannose. GDP-mannose <=> GDP-4-dehydro-6-deoxy-D-mannose + H2O (R00888, EC 4.2.1.47). Catalysed by GDPmannose 4,6-dehydratase: GMDS (138398718).
(2) GDP-4-dehydro-6-deoxy-D-mannose => GDP-L-fucose. GDP-L-fucose + NADP+ <=> GDP-4-dehydro-6-deoxy-D-mannose + NADPH + H+ (R05692, EC 1.1.1.271). Catalysed by GDP-L-fucose synthase: GFUS (138381576).

Further reactions
  UDP-glucose => UDP-glucuronate. UDP-glucose + H2O + 2 NAD+ <=> UDP-glucuronate + 2 NADH + 2 H+ (R00286, EC 1.1.1.22). Catalysed by UDPglucose 6-dehydrogenase: UGDH (138399977).
  dTDP-glucose => dTDP-4-oxo-6-deoxy-D-glucose. dTDP-glucose <=> dTDP-4-oxo-6-deoxy-D-glucose + H2O (R06513, EC 4.2.1.46). Catalysed by dTDP-glucose 4,6-dehydratase: TGDS (138382961).
  D-Mannose 6-phosphate => 3-Deoxy-D-glycero-D-galacto-non-2-ulopyranosonate 9-phosphate. Phosphoenolpyruvate + D-Mannose 6-phosphate + H2O <=> 3-Deoxy-D-glycero-D-galacto-non-2-ulopyranosonate 9-phosphate + Orthophosphate (R11439, EC 2.5.1.132). Catalysed by sialic acid synthase: NANS.
  3-Deoxy-D-glycero-D-galacto-non-2-ulopyranosonate => CMP-3-deoxy-D-glycero-D-galacto-non-2-ulopyranosonate. CTP + 3-Deoxy-D-glycero-D-galacto-non-2-ulopyranosonate <=> Diphosphate + CMP-3-deoxy-D-glycero-D-galacto-non-2-ulopyranosonate (R11441, EC 2.7.7.92). Catalysed by N-acylneuraminate/3-deoxy-D-glycero-D-galacto-nononate cytidylyltransferase: CMAS.
  D-Mannose 1-phosphate <=> GDP-mannose. GTP + D-Mannose 1-phosphate <=> Diphosphate + GDP-mannose (R00885, EC 2.7.7.13). Catalysed by mannose-1-phosphate guanylyltransferase: GMPPA (138382291), 138385940, GMPPB (138388171).
  Ferrocytochrome b5 + N-Acetylneuraminate => Ferricytochrome b5 + N-Glycoloyl-neuraminate. N-Acetylneuraminate + 2 Ferrocytochrome b5 + Oxygen + 2 H+ <=> N-Glycoloyl-neuraminate + 2 Ferricytochrome b5 + H2O (R01803, EC 1.14.18.2). Catalysed by CMP-N-acetylneuraminate monooxygenase: 138398697.
  N-Glycoloyl-neuraminate <=> CMP-N-glycoloylneuraminate. CTP + N-Glycoloyl-neuraminate <=> Diphosphate + CMP-N-glycoloylneuraminate (R04215, EC 2.7.7.43). Catalysed by N-acylneuraminate/3-deoxy-D-glycero-D-galacto-nononate cytidylyltransferase: CMAS.
  Ferricytochrome b5 => Ferrocytochrome b5. NADH + 2 Ferricytochrome b5 <=> NAD+ + 2 Ferrocytochrome b5 + H+ (R00100, EC 1.6.2.2). Catalysed by cytochrome-b5 reductase: CYB5R1 (138375629), CYB5R2 (138384190), CYB5R5 (138390285), CYB5R4 (138395504), CYB5R3 (138397583).
  N-Acetylneuraminate => N-Acetyl-D-mannosamine. N-Acetylneuraminate <=> N-Acetyl-D-mannosamine + Pyruvate (R01811, EC 4.1.3.3). Catalysed by N-acetylneuraminate lyase: NPL (138375592).
  D-Glucose 1-phosphate <=> UDP-glucose. UTP + D-Glucose 1-phosphate <=> Diphosphate + UDP-glucose (R00289, EC 2.7.7.9). Catalysed by UTP--glucose-1-phosphate uridylyltransferase: UGP2 (138399871).
  N-Acetyl-alpha-D-glucosamine 1-phosphate => UDP-N-acetyl-alpha-D-glucosamine. UTP + N-Acetyl-alpha-D-glucosamine 1-phosphate <=> Diphosphate + UDP-N-acetyl-alpha-D-glucosamine (R00416, EC 2.7.7.23). Catalysed by UDP-N-acetylglucosamine/UDP-N-acetylgalactosamine diphosphorylase: UAP1L1 (138388580), UAP1 (138389805).

The pathway described above: O-Antigen nucleotide sugar biosynthesis - Eulemur rufifrons (Bennett's brown lemur)
KEGG pathway eruf00541
Class: Metabolism > Glycan biosynthesis and metabolism

Modules complete in this genome
  CMP-Neu5Ac/Neu5Gc biosynthesis, animals, UDP-GlcNAc => CMP-Neu5Ac => CMP-Neu5Gc (M00955)
  GDP-L-Fuc biosynthesis, GDP-Man => GDP-L-Fuc (M01016)
